S-adenosyl-L-methionine biosynthesis in Cloacibacillus porcorum

Class: Amino-acid biosynthesis. Proteins placed by automatic annotation (unreviewed entries).

Sub-pathway: S-adenosyl-L-methionine from L-methionine
Step 1 of 1: methionine adenosyltransferase (EC 2.5.1.6). Genes: metK (BED41_06960, A0A1B2I4E1)
  L-methionine + ATP + H2O = S-adenosyl-L-methionine + phosphate + diphosphate [RHEA:21080]
